Steroid degradation - Streptomyces luteireticuli
KEGG pathway slua00984
Organism: Streptomyces luteireticuli (Prokaryotes > Bacteria > Actinomycetota > Streptomyces)
The steps and any description are KEGG's general ones. This genome's genes are matched to them by orthology.
Class: Metabolism > Xenobiotics biodegradation and metabolism

## Reactions
* Cholesterol => Cholest-4-en-3-one. Cholesterol + Oxygen <=> Cholest-4-en-3-one + Hydrogen peroxide (R01459, EC 1.1.3.6). Catalysed by cholesterol oxidase: AB8735_22535, AB8735_32710.
* (2E)-3-[(3aS,4S,5R,7aS)-5-Hydroxy-7a-methyl-1-oxooctahydro-1H-inden-4-yl]prop-2-enoyl-CoA => 3-[(3aS,4S,5R,7aS)-5-Hydroxy-7a-methyl-1-oxooctahydro-1H-inden-4-yl]-3-hydroxypropanoyl-CoA. (2E)-3-[(3aS,4S,5R,7aS)-5-Hydroxy-7a-methyl-1-oxooctahydro-1H-inden-4-yl]prop-2-enoyl-CoA + H2O <=> 3-[(3aS,4S,5R,7aS)-5-Hydroxy-7a-methyl-1-oxooctahydro-1H-inden-4-yl]-3-hydroxypropanoyl-CoA (R13477, EC 4.2.1.-). Catalysed by enoyl-CoA hydratase: AB8735_05435.
* 3-[(3aS,4S,5R,7aS)-5-Hydroxy-7a-methyl-1-oxooctahydro-1H-inden-4-yl]-3-oxopropanoyl-CoA => Acetyl-CoA + (3aS,4S,5R,7aS)-5-Hydroxy-7a-methyl-1-oxooctahydro-1H-indene-4-carboxyl-CoA. 3-[(3aS,4S,5R,7aS)-5-Hydroxy-7a-methyl-1-oxooctahydro-1H-inden-4-yl]-3-oxopropanoyl-CoA + CoA <=> (3aS,4S,5R,7aS)-5-Hydroxy-7a-methyl-1-oxooctahydro-1H-indene-4-carboxyl-CoA + Acetyl-CoA (R13479, EC 2.3.1.16). Catalysed by acetyl-CoA acyltransferase: AB8735_28550.
* 9-Carboxy-6-methyl-3,7-dioxononanoyl-CoA => Acetyl-CoA + 7-Carboxy-4-methyl-5-oxoheptanoyl-CoA. 9-Carboxy-6-methyl-3,7-dioxononanoyl-CoA + CoA <=> 7-Carboxy-4-methyl-5-oxoheptanoyl-CoA + Acetyl-CoA (R13483, EC 2.3.1.16). Catalysed by acetyl-CoA acyltransferase: AB8735_28550.
* (25R)-3-Oxocholest-4-en-26-oyl-CoA <=> (25S)-3-Oxocholest-4-en-26-oyl-CoA (R13462, EC 5.1.99.4). Catalysed by alpha-methylacyl-CoA racemase: AB8735_30235.
* 3,24-Dioxocholest-4-en-26-oyl-CoA => Propanoyl-CoA + 3-Oxochol-4-en-24-oyl-CoA. 3,24-Dioxocholest-4-en-26-oyl-CoA + CoA <=> 3-Oxochol-4-en-24-oyl-CoA + Propanoyl-CoA (R13467, EC 2.3.1.16). Catalysed by acetyl-CoA acyltransferase: AB8735_28550.
* 3-Oxochol-4,22-dien-24-oyl-CoA => (22S)-Hydroxy-3-oxochol-4-en-24-oyl-CoA. 3-Oxochol-4,22-dien-24-oyl-CoA + H2O <=> (22S)-Hydroxy-3-oxochol-4-en-24-oyl-CoA (R13469). Catalysed by 3-oxochol-4,22-dien-24-oyl-CoA hydratase (S-form): AB8735_12580.
* 3,22-Dioxochol-4-en-24-oyl-CoA => Acetyl-CoA + 3-Oxopregnene-20-carboxyl-CoA. 3,22-Dioxochol-4-en-24-oyl-CoA + CoA <=> 3-Oxopregnene-20-carboxyl-CoA + Acetyl-CoA (R13471, EC 2.3.1.16). Catalysed by acetyl-CoA acyltransferase: AB8735_28550.
